Gluconeogenesis in Mucor lusitanicus CBS 277.49

Class: Carbohydrate biosynthesis. Proteins placed by automatic annotation (unreviewed entries).

Member: triose-phosphate isomerase (EC 5.3.1.1). Genes: MUCCIDRAFT_156537 (A0A168KJN4)
  D-glyceraldehyde 3-phosphate = dihydroxyacetone phosphate [RHEA:18585]
Member: phosphoenolpyruvate carboxykinase (ATP) (EC 4.1.1.49). Genes: MUCCIDRAFT_171030 (A0A162NPL6), MUCCIDRAFT_182769 (A0A168N3T5), MUCCIDRAFT_138664 (A0A168P7D6)
  oxaloacetate + ATP = phosphoenolpyruvate + ADP + CO2 [RHEA:18617]
Member: pyruvate carboxylase (EC 6.4.1.1). Genes: MUCCIDRAFT_173198 (A0A168JHW1), MUCCIDRAFT_170921 (A0A168MFD2)
  hydrogencarbonate + pyruvate + ATP = oxaloacetate + ADP + phosphate + H(+) [RHEA:20844]
